Organism: Ignavigranum ruoffiae CPL 242382-20, genome GCF_023195815.2 (Bacilli); 2 of 8 orthologous groups of one pathway present.

- CysE, Serine acetyltransferase (COG1045; EC 2.3.1.30): M0R79_RS03350 (WP_248416435.1, 176 aa), M0R79_RS07760 (WP_092571288.1, 160 aa)
- CysK, Cysteine synthase (COG0031; EC 2.5.1.47): M0R79_RS03345 (WP_248416437.1, 304 aa)
Not found in this genome: CysN (COG2895), MET3 (COG2046), CysC (COG0529), CysH (COG0175), CysJ (COG0369), CysI (COG0155)

Pathway or system: Cysteine biosynthesis.
